One subsystem of AGORA2 Propionibacterium namnetense SK182B JCVI, a genome-scale metabolic model of Propionibacterium namnetense SK182B JCVI, version 2.01: 5 reactions and 6 genes.
Reactions are grouped by the subsystem they have in other AGORA2 strains.

1. b-galactosidase, EC 3.2.1.23
   H2O + Lactose => D-Galactose + D-glucose  (cytoplasm)
   Genes: HMPREF1162_RS11520 or HMPREF1162_RS05005

2. Galactokinase, EC 2.7.1.6
   ATP + D-Galactose => ADP + D-galactopyranose 1-phosphate + H+  (cytoplasm)
   Genes: HMPREF1162_RS04545 or HMPREF1162_RS07650

3. UDPglucose-Hexose-1-Phosphate Uridylyltransferase, EC 2.7.7.12
   D-galactopyranose 1-phosphate + UDPglucose <=> D-Glucose 1-phosphate + UDP-D-galactose(2-)  (cytoplasm)

4. UTP-Glucose-1-Phosphate Uridylyltransferase, EC 2.7.7.9
   D-Glucose 1-phosphate + H+ + UTP <=> Diphosphate + UDPglucose  (cytoplasm)
   Genes: HMPREF1162_RS07365

5. UDPglucose 4-Epimerase, EC 5.1.3.2
   UDPglucose <=> UDP-D-galactose(2-)  (cytoplasm)
   Genes: HMPREF1162_RS10065

Subsystem: Galactose metabolism